Organism: Caballeronia pedi. Proteins placed by automatic annotation (unreviewed entries).

Member: phosphoenolpyruvate carboxykinase (GTP) (EC 4.1.1.32). Genes: pckG (AWB80_01708, A0A158A2G4)
  oxaloacetate + GTP = phosphoenolpyruvate + GDP + CO2 [RHEA:10388]
Member: pyruvate, water dikinase (EC 2.7.9.2). Genes: AWB80_03185 (A0A158B991)
  pyruvate + ATP + H2O = phosphoenolpyruvate + AMP + phosphate + 2 H(+) [RHEA:11364]
Member: glucose-6-phosphate isomerase (EC 5.3.1.9). Genes: pgi (AWB80_03714, A0A158BL05)
  alpha-D-glucose 6-phosphate = beta-D-fructose 6-phosphate [RHEA:11816]
Member: triose-phosphate isomerase (EC 5.3.1.1). Genes: tpiA (AWB80_04850, A0A158CC15)
  D-glyceraldehyde 3-phosphate = dihydroxyacetone phosphate [RHEA:18585]

Pathway: gluconeogenesis (carbohydrate biosynthesis) in Caballeronia pedi.
